Organism: Vidua macroura. Proteins placed by automatic annotation (unreviewed entries).

Sub-pathway: (R)-lactate from methylglyoxal
Step 1 of 2: lactoylglutathione lyase (EC 4.4.1.5). Genes: Glo1 (VIDMAC_R08449, A0A852DWL4)
  (R)-S-lactoylglutathione = methylglyoxal + glutathione [RHEA:19069]

Pathway: methylglyoxal degradation (secondary metabolite metabolism) in Vidua macroura.
